Glycolysis in Aspergillus awamori

Class: Carbohydrate degradation. Proteins placed by automatic annotation (unreviewed entries).

Sub-pathway: D-glyceraldehyde 3-phosphate and glycerone phosphate from D-glucose
Step 1 of 4: hexokinase (EC 2.7.1.1). Genes: AAWM_00796 (A0A401KF86), AAWM_06091 (A0A401KV90)
  a D-hexose + ATP = a D-hexose 6-phosphate + ADP + H(+) [RHEA:22740]
  D-fructose + ATP = D-fructose 6-phosphate + ADP + H(+) [RHEA:16125]
Step 2 of 4: glucose-6-phosphate isomerase (EC 5.3.1.9). Genes: pgi (AAWM_07921, A0A401L0C7)
  alpha-D-glucose 6-phosphate = beta-D-fructose 6-phosphate [RHEA:11816]
Step 3 of 4: 6-phosphofructokinase (EC 2.7.1.11). Genes: AAWM_04829 (A0A401KRN0)
  beta-D-fructose 6-phosphate + ATP = beta-D-fructose 1,6-bisphosphate + ADP + H(+) [RHEA:16109]
Step 4 of 4: fructose-bisphosphate aldolase (EC 4.1.2.13). Genes: AAWM_01313 (A0A401KGI4), AAWM_02089 (A0A401KIL5), AAWM_04217 (A0A401KQ12), AAWM_08324 (A0A401L1P9)
  beta-D-fructose 1,6-bisphosphate = D-glyceraldehyde 3-phosphate + dihydroxyacetone phosphate [RHEA:14729]

Sub-pathway: D-glyceraldehyde 3-phosphate from glycerone phosphate
Step 1 of 1: triose-phosphate isomerase (EC 5.3.1.1). Genes: AAWM_01632 (A0A401KHJ3), AAWM_02060 (A0A401KJ28)
  D-glyceraldehyde 3-phosphate = dihydroxyacetone phosphate [RHEA:18585]

Sub-pathway: pyruvate from D-glyceraldehyde 3-phosphate
Step 1 of 5: glyceraldehyde-3-phosphate dehydrogenase (NAD(P)(+)) (phosphorylating) (EC 1.2.1.59). Genes: AAWM_04560 (A0A401KQZ6)
  D-glyceraldehyde 3-phosphate + phosphate + NADP(+) = (2R)-3-phospho-glyceroyl phosphate + NADPH + H(+) [RHEA:10296]
Step 3 of 5: phosphoglycerate mutase (2,3-diphosphoglycerate-dependent) (EC 5.4.2.11); phosphoglycerate mutase (2,3-diphosphoglycerate-independent) (EC 5.4.2.12). Genes: AAWM_08097 (A0A401L177)
  (2R)-2-phosphoglycerate = (2R)-3-phosphoglycerate [RHEA:15901]
Step 4 of 5: phosphopyruvate hydratase (EC 4.2.1.11). Genes: AAWM_05153 (A0A401KSP0)
  (2R)-2-phosphoglycerate = phosphoenolpyruvate + H2O [RHEA:10164]
Step 5 of 5: pyruvate kinase (EC 2.7.1.40). Genes: AAWM_00642 (A0A401KEQ1)
  pyruvate + ATP = phosphoenolpyruvate + ADP + H(+) [RHEA:18157]

Not placed at a step:
Member: histone deacetylase (EC 3.5.1.98). Genes: AAWM_08187 (A0A401L1C5)
  N(6)-acetyl-L-lysyl-[histone] + H2O = L-lysyl-[histone] + acetate [RHEA:58196]
Other members. Genes: AAWM_04434 (A0A401KQP6), AAWM_08209 (A0A401L1D4), AAWM_10011 (A0A401L6J6), AAWM_10460 (A0A401L7Y3)
